RNA processing > mRNA silencing > miRNA pathway > miRNA nuclease (SDN1)
Brassica rapa, MapMan bin assignment (PLAZA 5.0)

Identifier: 16.9.2.6
Parent bin: RNA processing > mRNA silencing > miRNA pathway

Genes assigned to this bin (4):
- BraA01t02340Z
- BraA07t29398Z
- BraA07t29394Z
- BraA09t39792Z
